Organism: Ampelomyces quisqualis. Proteins placed by automatic annotation (unreviewed entries).

Member: sphingolipid 4-desaturase (EC 1.14.19.17). Genes: BDU57DRAFT_61258 (A0A6A5R2X2)
  an N-acylsphinganine + 2 Fe(II)-[cytochrome b5] + O2 + 2 H(+) = an N-acylsphing-4-enine + 2 Fe(III)-[cytochrome b5] + 2 H2O [RHEA:46544]
Other members. Genes: BDU57DRAFT_516108 (A0A6A5QLF5), BDU57DRAFT_443648 (A0A6A5QTZ2), BDU57DRAFT_494048 (A0A6A5QV54)

Pathway: sphingolipid metabolism (lipid metabolism) in Ampelomyces quisqualis.
